# RNA processing > mRNA silencing > transacting siRNA pathway > ssRNA polymerase (RDR6)

Organism: Glycine max
Source: MapMan bin assignment (PLAZA 5.0)

Genes assigned to this bin (2):
- LOC100795178 (RNA-dependent RNA polymerase 6)
- LOC100807347 (RNA-dependent RNA polymerase 6)

Identifier: 16.9.1.1
Parent bin: RNA processing > mRNA silencing > transacting siRNA pathway
